Pathway: Platinum drug resistance - Balaenoptera acutorostrata scammoni (minke whale)
KEGG pathway bacu01524
Organism: Balaenoptera acutorostrata scammoni (minke whale) (Eukaryotes > Animals > Mammals > Artiodactyla)
Derived from the reference map by orthology, which does not show that the pathway is active here.
Class: Human Diseases > Drug resistance: antineoplastic

[Interactions and regulation (reference wiring, genes placed by orthology)]
* CDKN2A inhibits MDM2.
* MDM2 inhibits TP53.
* TP53 induces expression of FAS, BAX, BAK1, PMAIP1 and BBC3 (this link is lost in the disease state).
* FASLG activates FAS.
* FAS activates FADD.
* FADD activates CASP8.
* CASP8 activates CASP3/LOC102999375 and BID.
* CASP8 activates ATM and TP53 by phosphorylation.
* ATM activates TP53 by phosphorylation.
* ERBB2 activates PIK3CA group (PIK3CA, PIK3CB, PIK3CD, PIK3R1, PIK3R3, PIK3R2).
* ERBB2 indirectly activates MAPK1/MAPK3.
* PIK3CA group activates PDPK1.
* PDPK1 activates AKT3/AKT2/AKT1.
* AKT3/AKT2/AKT1 activates CDKN1A by phosphorylation.
* AKT3/AKT2/AKT1 inhibits BAD and CASP9 by phosphorylation.
* AKT3/AKT2/AKT1 indirectly activates BIRC3 group (BIRC3, BIRC2, XIAP, BIRC5).
* BIRC3 group inhibits CASP3/LOC102999375 and CASP9.
* CASP9 activates CASP3/LOC102999375.
* CDKN1A inhibits CASP3/LOC102999375 and MAP3K5.
* BAD inhibits BCL2L1 and BCL2.
* BCL2 inhibits BAX and BAK1.
* BCL2L1 inhibits BAX and BAK1.
* MAPK1/MAPK3 inhibits BAD by phosphorylation.
* 102999215 [CYC] group (102999215 [CYC], 103003361 [CYC], 103004375 [CYC], 103017780 [CYC]) binds APAF1.
* The complex of APAF1 + 102999215 [CYC] group activates CASP9.
* PMAIP1 inhibits BCL2L1 and BCL2.
* BBC3 inhibits BCL2L1 and BCL2.

[Genes]
* MGST1 (103000988): microsomal glutathione S-transferase 1 [K00799; EC 2.5.1.18]
* 103002179: glutathione S-transferase alpha-4-like [K00799; EC 2.5.1.18]
* 103002828: glutathione S-transferase theta-4-like [K00799; EC 2.5.1.18]
* MGST2 (103003182): microsomal glutathione S-transferase 2 [K00799; EC 2.5.1.18]
* GSTO1 (103003545): glutathione S-transferase omega 1 [K00799; EC 2.5.1.18]
* 103003757: glutathione S-transferase theta-1-like [K00799; EC 2.5.1.18]
* GSTO2 (103004197): glutathione S-transferase omega 2 [K00799; EC 2.5.1.18]
* GSTA2 (103004957): glutathione S-transferase alpha 2 [K00799; EC 2.5.1.18]
* GSTA4 (103005234): glutathione S-transferase alpha 4 [K00799; EC 2.5.1.18]
* 103006745: microsomal glutathione S-transferase 2-like [K00799; EC 2.5.1.18]
* GSTM3 (103006828): glutathione S-transferase mu 3 [K00799; EC 2.5.1.18]
* GSTM4 (103007320): glutathione S-transferase mu 1 [K00799; EC 2.5.1.18]
* MGST3 (103018358): microsomal glutathione S-transferase 3 [K00799; EC 2.5.1.18]
* PIK3CA (103012691): phosphatidylinositol-4,5-bisphosphate 3-kinase catalytic subunit alpha [K00922; EC 2.7.1.153]
* PIK3CB (103012931): phosphatidylinositol-4,5-bisphosphate 3-kinase catalytic subunit beta [K00922; EC 2.7.1.153]
* PIK3CD (103014043): phosphatidylinositol-4,5-bisphosphate 3-kinase catalytic subunit delta [K00922; EC 2.7.1.153]
* APAF1 (103006029): apoptotic peptidase activating factor 1 [K02084]
* BAD (103005702): BCL2 associated agonist of cell death [K02158]
* BAX (103019528): BCL2 associated X, apoptosis regulator [K02159]
* BCL2 (103015542): BCL2, apoptosis regulator [K02161]
* LOC102999375 (102999375): caspase 3 [K02187; EC 3.4.22.56]
* CASP3 (103019939): caspase 3 [K02187; EC 3.4.22.56]
* REV3L (103010433): REV3 like, DNA directed polymerase zeta catalytic subunit [K02350; EC 2.7.7.7]
* FADD (103014148): Fas associated via death domain [K02373]
* PIK3R1 (103007464): phosphoinositide-3-kinase regulatory subunit 1 [K02649]
* PIK3R3 (103008077): phosphoinositide-3-kinase regulatory subunit 3 [K02649]
* PIK3R2 (103009307): phosphoinositide-3-kinase regulatory subunit 2 [K02649]
* TOP2B (103001897): topoisomerase (DNA) II beta [K03164; EC 5.6.2.2]
* TOP2A (103010475): topoisomerase (DNA) II alpha [K03164; EC 5.6.2.2]
* POLH (103005059): DNA polymerase eta [K03509; EC 2.7.7.7]
* MAPK1 (102999619): mitogen-activated protein kinase 1 [K04371; EC 2.7.11.24]
* MAPK3 (103002590): mitogen-activated protein kinase 3 [K04371; EC 2.7.11.24]
* FASLG (102999836): Fas ligand [K04389]
* FAS (103020508): Fas cell surface death receptor [K04390]
* CASP8 (103004642): caspase 8 [K04398; EC 3.4.22.61]
* CASP9 (103010071): caspase 9 [K04399; EC 3.4.22.62]
* MAP3K5 (102999328): mitogen-activated protein kinase kinase kinase 5 [K04426; EC 2.7.11.25]
* TP53 (103003426): tumor protein p53 [K04451]
* AKT3 (103002026): AKT serine/threonine kinase 3 [K04456; EC 2.7.11.1]
* AKT2 (103004139): AKT serine/threonine kinase 2 [K04456; EC 2.7.11.1]
* AKT1 (103013147): AKT serine/threonine kinase 1 [K04456; EC 2.7.11.1]
* BCL2L1 (103017903): BCL2 like 1 [K04570]
* XIAP (103010212): X-linked inhibitor of apoptosis [K04725; EC 2.3.2.27]
* BID (103013636): BH3 interacting domain death agonist [K04726]
* ATM (102999600): ATM serine/threonine kinase [K04728; EC 2.7.11.1]
* ERBB2 (103002640): erb-b2 receptor tyrosine kinase 2 [K05083; EC 2.7.10.1]
* ABCC2 (103012547): ATP binding cassette subfamily C member 2 [K05666]
* PDPK1 (103010966): 3-phosphoinositide dependent protein kinase 1 [K06276; EC 2.7.11.1]
* CDKN2A (103012968): cyclin dependent kinase inhibitor 2A [K06621]
* CDKN1A (103005082): cyclin dependent kinase inhibitor 1A [K06625]
* MDM2 (103017808): MDM2 proto-oncogene [K06643; EC 2.3.2.27]
* BIRC5 (103012250): baculoviral IAP repeat containing 5 [K08731]
* MLH1 (103015439): mutL homolog 1 [K08734]
* MSH2 (102999324): mutS homolog 2 [K08735]
* MSH3 (103019393): mutS homolog 3 [K08736]
* MSH6 (102999040): mutS homolog 6 [K08737]
* 102999215: cytochrome c-like [K08738]
* 103003361: cytochrome c-like [K08738]
* 103004375: cytochrome c-like [K08738]
* 103017780: cytochrome c 2-like [K08738]
* PMAIP1 (103009672): phorbol-12-myristate-13-acetate-induced protein 1 [K10131]
* BBC3 (103003912): Bcl-2-binding component 3 [K10132]
* BRCA1 (103005164): breast cancer type 1 susceptibility protein homolog [K10605; EC 2.3.2.27]
* 103008156: breast cancer type 1 susceptibility protein homolog [K10605; EC 2.3.2.27]
* XPA (103018573): XPA, DNA damage recognition and repair factor [K10847]
* ERCC1 (103010233): ERCC excision repair 1, endonuclease non-catalytic subunit [K10849]
* BAK1 (102999845): putative Bcl-2 homologous antagonist/killer 2-like [K14021]
* SLC31A1 (103005439): solute carrier family 31 member 1 [K14686]
* BIRC3 (103006934): baculoviral IAP repeat containing 3 [K16060]
* BIRC2 (103007434): baculoviral IAP repeat containing 2 [K16060]
* ATP7B (103003560): ATPase copper transporting beta [K17686; EC 7.2.2.8]
* ATP7A (103019507): ATPase copper transporting alpha [K17686; EC 7.2.2.8]
* 103003254: glutathione S-transferase P-like [K23790; EC 2.5.1.18]
* 103009177: glutathione S-transferase P-like [K23790; EC 2.5.1.18]
